A KEGG organism pathway
Organism: Bradyrhizobium daqingense (Prokaryotes > Bacteria > Alphaproteobacteria > Bradyrhizobium)
The steps and any description are KEGG's general ones. This genome's genes are matched to them by orthology.
Only part of this genome's gene assignments is listed here.

## Genes
* flgA (LPJ38_13170): flagellar basal body P-ring formation protein FlgA [K02386]
* flgA (LPJ38_31215): flagellar basal body P-ring formation protein FlgA [K02386]
* flgB (LPJ38_13150): flagellar basal-body rod protein FlgB [K02387]
* flgB (LPJ38_31165): flagellar basal-body rod protein FlgB [K02387]
* flgC (LPJ38_13155): flagellar basal-body rod protein FlgC [K02388]
* flgC (LPJ38_31160): flagellar basal-body rod protein FlgC [K02388]
* LPJ38_31335: flagellar hook-basal body complex protein [K02390]
* flgF (LPJ38_13110): flagellar basal-body rod protein FlgF [K02391]
* flgF (LPJ38_31205): flagellar basal-body rod protein FlgF [K02391]
* flgG (LPJ38_13165): flagellar basal-body rod protein FlgG [K02392]
* flgG (LPJ38_31210): flagellar basal-body rod protein FlgG [K02392]
* LPJ38_31220: flagellar basal body L-ring protein FlgH [K02393]
* LPJ38_31250: flagellar basal body P-ring protein FlgI [K02394]
* flgK (LPJ38_13245): flagellar hook-associated protein 1 [K02396]
* flgK (LPJ38_31330): flagellar hook-associated protein 1 [K02396]
* flhA (LPJ38_13275): flagellar biosynthesis protein FlhA [K02400]
* flhA (LPJ38_35135): flagellar biosynthesis protein FlhA [K02400]
* flhB (LPJ38_13145): flagellar biosynthesis protein FlhB [K02401]
* flhB (LPJ38_31140): flagellar biosynthesis protein FlhB [K02401]
* LPJ38_13200: flagellin [K02406]
* LPJ38_13205: flagellin [K02406]
* LPJ38_31280: DUF1522 domain-containing protein [K02406]
* LPJ38_31285: DUF1522 domain-containing protein [K02406]
* LPJ38_31290: DUF1522 domain-containing protein [K02406]
* LPJ38_31295: DUF1522 domain-containing protein [K02406]
* fliE (LPJ38_13160): flagellar hook-basal body complex protein FliE [K02408]
* fliE (LPJ38_31155): flagellar hook-basal body complex protein FliE [K02408]
* fliF (LPJ38_12650): flagellar M-ring protein FliF [K02409]
* fliF (LPJ38_13210): flagellar M-ring protein FliF [K02409]
* fliG (LPJ38_12645): flagellar motor switch protein FliG [K02410]
* fliG (LPJ38_13140): flagellar motor switch protein FliG [K02410]
* fliH (LPJ38_12640): flagellar assembly protein FliH [K02411]
* fliI (LPJ38_13105): flagellar protein export ATPase FliI [K02412; EC 7.4.2.8]
* fliI (LPJ38_35195): flagellar protein export ATPase FliI [K02412; EC 7.4.2.8]
* fliJ (LPJ38_35190): flagellar protein FliJ [K02413]
* LPJ38_12665: flagellar hook-length control protein FliK [K02414]
* LPJ38_13125: FliM/FliN family flagellar motor switch protein [K02416]
* fliM (LPJ38_31195): flagellar motor switch protein FliM [K02416]
* fliN (LPJ38_12635): flagellar motor switch protein FliN [K02417]
* fliN (LPJ38_13135): flagellar motor switch protein FliN [K02417]
* fliN (LPJ38_27935): flagellar motor switch protein FliN [K02417]
* LPJ38_31170: flagellar biosynthetic protein FliO [K02418]
* fliP (LPJ38_13195): flagellar type III secretion system pore protein FliP [K02419]
* fliP (LPJ38_31175): flagellar type III secretion system pore protein FliP [K02419]
* fliQ (LPJ38_13270): flagellar biosynthetic protein FliQ [K02420]
* fliQ (LPJ38_31150): flagellar biosynthesis protein FliQ [K02420]
* fliR (LPJ38_13280): flagellar biosynthesis protein FliR [K02421]
* fliR (LPJ38_31145): flagellar type III secretion system protein FliR [K02421]
* motA (LPJ38_13120): flagellar motor stator protein MotA [K02556]
* LPJ38_21180: MotA/TolQ/ExbB proton channel family protein [K02556]
* LPJ38_00030: peptidoglycan -binding protein [K02557]
* LPJ38_13220: MotB family protein [K02557]
* LPJ38_21185: flagellar motor protein MotB [K02557]
* rpoD (LPJ38_11225): RNA polymerase primary sigma factor [K03086]
* rpoN (LPJ38_03915): RNA polymerase factor sigma-54 [K03092]
* rpoN (LPJ38_36585): RNA polymerase factor sigma-54 [K03092]
* LPJ38_12630: sigma-54 dependent transcriptional regulator [K10943]

This pathway is Flagellar assembly - Bradyrhizobium daqingense.
KEGG pathway bdg02040
Class: Cellular Processes > Cell motility
